L-proline degradation into L-glutamate in Phytohabitans houttuyneae

Class: Amino-acid degradation. Proteins placed by automatic annotation (unreviewed entries).

Sub-pathway: L-glutamate from L-proline
Step 1 of 2: proline dehydrogenase (EC 1.5.5.2). Genes: putA_1 (Phou_045350, A0A6V8KI00)
  L-proline + a quinone = (S)-1-pyrroline-5-carboxylate + a quinol + H(+) [RHEA:23784]
Step 2 of 2: L-glutamate gamma-semialdehyde dehydrogenase (EC 1.2.1.88). Genes: putA_2 (Phou_088850, A0A6V8KVV2)
  L-glutamate 5-semialdehyde + NAD(+) + H2O = L-glutamate + NADH + 2 H(+) [RHEA:30235]
